Organism: Hymenobacter lutimineralis. Proteins placed by automatic annotation (unreviewed entries).

Sub-pathway: lipid IV(A) from (3R)-3-hydroxytetradecanoyl-[acyl-carrier-protein] and UDP-N-acetyl-alpha-D-glucosamine
Step 2 of 6: UDP-3-O-acyl-N-acetylglucosamine deacetylase (EC 3.5.1.108); 3-hydroxyacyl-[acyl-carrier-protein] dehydratase (EC 4.2.1.59). Genes: lpxC (FY528_13340, A0A5D6UZU9)
  a UDP-3-O-[(3R)-3-hydroxyacyl]-N-acetyl-alpha-D-glucosamine + H2O = a UDP-3-O-[(3R)-3-hydroxyacyl]-alpha-D-glucosamine + acetate [RHEA:67816]
  a (3R)-hydroxyacyl-[ACP] = a (2E)-enoyl-[ACP] + H2O [RHEA:13097]
Step 6 of 6: tetraacyldisaccharide 4'-kinase (EC 2.7.1.130). Genes: lpxK (FY528_17595, A0A5D6UWA7)
  a lipid A disaccharide + ATP = a lipid IVA + ADP + H(+) [RHEA:67840]

Pathway: lipid IV(A) biosynthesis (glycolipid biosynthesis) in Hymenobacter lutimineralis.
